CDP-diacylglycerol biosynthesis in Thiocapsa rosea

Class: Phospholipid metabolism. Proteins placed by automatic annotation (unreviewed entries).

Sub-pathway: CDP-diacylglycerol from sn-glycerol 3-phosphate
Step 3 of 3: phosphatidate cytidylyltransferase (EC 2.7.7.41). Genes: BDD21_4429 (A0A495VGC6)
  a 1,2-diacyl-sn-glycero-3-phosphate + CTP + H(+) = a CDP-1,2-diacyl-sn-glycerol + diphosphate [RHEA:16229]
